# Predicted complex BEX4-FAAP100-GRK7
Organism: Homo sapiens
Complex Portal accession: CPX-23531

Components:
FAAP100 (Fanconi anemia core complex-associated protein 100, UniProt Q0VG06)
GRK7 (Opsin kinase GRK7, UniProt Q8WTQ7)
BEX4 (Protein BEX4, UniProt Q9NWD9)

hu.MAP: huMAP3_12312.1
Evidence: machine learning method evidence used in automatic assertion (ECO:0008004)